Lipid IV(A) biosynthesis in Cnuella takakiae

Class: Glycolipid biosynthesis. Proteins placed by automatic annotation (unreviewed entries).

Sub-pathway: lipid IV(A) from (3R)-3-hydroxytetradecanoyl-[acyl-carrier-protein] and UDP-N-acetyl-alpha-D-glucosamine
Step 2 of 6: UDP-3-O-acyl-N-acetylglucosamine deacetylase (EC 3.5.1.108); 3-hydroxyacyl-[acyl-carrier-protein] dehydratase (EC 4.2.1.59). Genes: fabZ (SAMN05444008_12147, A0A1M5I2S0)
  a UDP-3-O-[(3R)-3-hydroxyacyl]-N-acetyl-alpha-D-glucosamine + H2O = a UDP-3-O-[(3R)-3-hydroxyacyl]-alpha-D-glucosamine + acetate [RHEA:67816]
  a (3R)-hydroxyacyl-[ACP] = a (2E)-enoyl-[ACP] + H2O [RHEA:13097]
Step 6 of 6: tetraacyldisaccharide 4'-kinase (EC 2.7.1.130). Genes: lpxK (SAMN05444008_10411, A0A1M4XRG3)
  a lipid A disaccharide + ATP = a lipid IVA + ADP + H(+) [RHEA:67840]
